LPS core biosynthesis in Gellertiella hungarica

Class: Bacterial outer membrane biogenesis. Proteins placed by automatic annotation (unreviewed entries).

Member: lipid IVA 3-deoxy-D-manno-octulosonic acid transferase (EC 2.4.99.12). Genes: GGR23_001497 (A0A7W6J3X2)
  lipid IVA (E. coli) + CMP-3-deoxy-beta-D-manno-octulosonate = alpha-Kdo-(2->6)-lipid IVA (E. coli) + CMP + H(+) [RHEA:28066]
